GMP biosynthesis in Pseudoteredinibacter isoporae

Class: Purine metabolism. Proteins placed by automatic annotation (unreviewed entries).

Sub-pathway: GMP from XMP (L-Gln route)
Step 1 of 1: GMP synthase (glutamine-hydrolyzing) (EC 6.3.5.2). Genes: guaA (HNR48_003438, A0A7X0JXB8)
  XMP + L-glutamine + ATP + H2O = GMP + L-glutamate + AMP + diphosphate + 2 H(+) [RHEA:11680]
